Glutathione biosynthesis in Leptospira ellinghausenii

Class: Sulfur metabolism. Proteins placed by automatic annotation (unreviewed entries).

Sub-pathway: glutathione from L-cysteine and L-glutamate
Step 1 of 2: glutamate--cysteine ligase (EC 6.3.2.2). Genes: gshA (LPTSP2_07430, A0A2P2D9Z3)
  L-cysteine + L-glutamate + ATP = gamma-L-glutamyl-L-cysteine + ADP + phosphate + H(+) [RHEA:13285]
